Betaine biosynthesis via choline pathway in Astyanax mexicanus

Class: Amine and polyamine biosynthesis. Proteins placed by automatic annotation (unreviewed entries).

Sub-pathway: betaine aldehyde from choline (cytochrome c reductase route)
Step 1 of 1: choline dehydrogenase (EC 1.1.99.1). Genes: ENSAMXG00000014958.2 (W5L6D1)
  choline + A = betaine aldehyde + AH2 [RHEA:17433]
